Pathway: Teichoic acid biosynthesis - Desulfomicrobium sp. ZS1
KEGG pathway desu00552
Organism: Desulfomicrobium sp. ZS1 (Prokaryotes > Bacteria > Thermodesulfobacteriota > Desulfomicrobium)
The steps and any description are KEGG's general ones. This genome's genes are matched to them by orthology.
Class: Metabolism > Glycan biosynthesis and metabolism

[Reactions]
  di-trans,poly-cis-Undecaprenyl diphosphate => di-trans,poly-cis-Undecaprenyl phosphate. di-trans,poly-cis-Undecaprenyl diphosphate + H2O <=> di-trans,poly-cis-Undecaprenyl phosphate + Orthophosphate (R05627, EC 3.6.1.27). Catalysed by undecaprenyl-diphosphatase: NLA06_05775.
  N-Acetyl-alpha-D-glucosaminyl-diphospho-ditrans,octacis-undecaprenol + UDP-N-acetyl-D-mannosamine => N-Acetyl-beta-D-mannosaminyl-(1->4)-N-acetyl-alpha-D-glucosaminyl-diphospho-ditrans,octacis-undecaprenol. UDP-N-acetyl-D-mannosamine + N-Acetyl-alpha-D-glucosaminyl-diphospho-ditrans,octacis-undecaprenol <=> N-Acetyl-beta-D-mannosaminyl-(1->4)-N-acetyl-alpha-D-glucosaminyl-diphospho-ditrans,octacis-undecaprenol + UDP (R06129, EC 2.4.1.187). Catalysed by N-acetylglucosaminyldiphosphoundecaprenol N-acetyl-beta-D-mannosaminyltransferase: NLA06_05345.
